CRISPR-Cas system in Adhaeretor mobilis HG15A2

Genome GCF_007741515.1 (Planctomycetota); 1 of 46 orthologous groups present.

- Csa3, CRISPR-associated protein Csa3, CARF domain (COG3415): HG15A2_RS11145 (WP_145060329.1, 126 aa), HG15A2_RS11750 (WP_145060435.1, 86 aa)
Not found in this genome: Cas3 (COG1203), Csm5 (COG1332), Cmr4 (COG1336), Csm3 (COG1337), Cas2 (COG1343), Cas10 (COG1353), Cmr1 (COG1367), Csm2 (COG1421), Cas4 (COG1468), Csx1 (COG1517), Cas1 (COG1518), Csm4 (COG1567), Cas6 (COG1583), Cmr6 (COG1604), Cas5 (COG1688), Cmr3 (COG1769), Cas7 (COG1857), Cas3 (COG2254), Cmr5 (COG3337), Cas9 (COG3513), Cas7 (COG3649), Csm6 (COG4006), Cas4 (COG4343), Cas6a (COG5551), Cas10d (COG5930), Cas12a (COG5931), Cas3f (COG5932), Cas5f (COG5933), Cas6e (COG5934), Cas6f (COG5935), Cas7f (COG5936), Cas8a4 (COG5937), Cas8b1 (COG5938), Cas8b2 (COG5939), Cas8b3 (COG5940), Cas8c (COG5941), Cas8e (COG5942), Cas8f (COG5943), Cas8g1 (COG5944), Csb1gr7 (COG5945), Csb5gr5 (COG5946), Csc1gr5 (COG5947), Csc2gr7 (COG5948), Cse2gr11 (COG5949), Csx10gr5 (COG5950)
